Organism: Desulfitobacterium dehalogenans ATCC 51507. Proteins placed by automatic annotation (unreviewed entries).

Other members. Genes: efp (Desde_2956, I4ABC1)

Pathway: polypeptide chain elongation (protein biosynthesis) in Desulfitobacterium dehalogenans ATCC 51507.
